Organism: Gryllotalpicola protaetiae. Proteins placed by automatic annotation (unreviewed entries).

Sub-pathway: 2-amino-4-hydroxy-6-hydroxymethyl-7,8-dihydropteridine diphosphate from 7,8-dihydroneopterin triphosphate
Step 3 of 4: dihydroneopterin aldolase (EC 4.1.2.25). Genes: folB (D7I44_05965, A0A387BXP0)
  7,8-dihydroneopterin = 6-hydroxymethyl-7,8-dihydropterin + glycolaldehyde [RHEA:10540]
Step 4 of 4: 2-amino-4-hydroxy-6-hydroxymethyldihydropteridine diphosphokinase (EC 2.7.6.3). Genes: folK (D7I44_05960, A0A387BQ15)
  6-hydroxymethyl-7,8-dihydropterin + ATP = (7,8-dihydropterin-6-yl)methyl diphosphate + AMP + H(+) [RHEA:11412]

Sub-pathway: 7,8-dihydrofolate from 2-amino-4-hydroxy-6-hydroxymethyl-7,8-dihydropteridine diphosphate and 4-aminobenzoate
Step 1 of 2: dihydropteroate synthase (EC 2.5.1.15). Genes: folP (D7I44_05970, A0A387BL93)
  (7,8-dihydropterin-6-yl)methyl diphosphate + 4-aminobenzoate = 7,8-dihydropteroate + diphosphate [RHEA:19949]

Sub-pathway: 5,6,7,8-tetrahydrofolate from 7,8-dihydrofolate
Step 1 of 1: dihydrofolate reductase (EC 1.5.1.3). Genes: D7I44_16960 (A0A387BR44)
  (6S)-5,6,7,8-tetrahydrofolate + NADP(+) = 7,8-dihydrofolate + NADPH + H(+) [RHEA:15009]

Not placed at a step:
Other members. Genes: folP (D7I44_04175, A0A387BFU0)

Pathway: tetrahydrofolate biosynthesis (cofactor biosynthesis) in Gryllotalpicola protaetiae.
